Pathway: Lysine degradation - Acidiferrobacter thiooxydans
KEGG pathway aty00310
Organism: Acidiferrobacter thiooxydans (Prokaryotes > Bacteria > other Gammaproteobacteria > Acidiferrobacter)
Derived from the reference map by orthology, which does not show that the pathway is active here.
Only part of this genome's gene assignments is listed here.
Class: Metabolism > Amino acid metabolism

Reactions
- 5-Oxopentanoate <=> Glutarate. 5-Oxopentanoate + NAD+ + H2O <=> Glutarate + NADH + H+ (R02401, EC 1.2.1.20). Catalysed by succinate-semialdehyde dehydrogenase / glutarate-semialdehyde dehydrogenase: A9R16_014305.
- Crotonoyl-CoA => (S)-3-Hydroxybutanoyl-CoA. (S)-3-Hydroxybutanoyl-CoA <=> Crotonoyl-CoA + H2O (R03026, EC 4.2.1.17). Catalysed by 3-hydroxyacyl-CoA dehydrogenase / enoyl-CoA hydratase / 3-hydroxybutyryl-CoA epimerase: A9R16_015125.
- (S)-3-Hydroxybutanoyl-CoA <=> Acetoacetyl-CoA. (S)-3-Hydroxybutanoyl-CoA + NAD+ <=> Acetoacetyl-CoA + NADH + H+ (R01975, EC 1.1.1.35). Catalysed by 3-hydroxyacyl-CoA dehydrogenase / enoyl-CoA hydratase / 3-hydroxybutyryl-CoA epimerase: A9R16_015125.
- Acetoacetyl-CoA => Acetyl-CoA. 2 Acetyl-CoA <=> CoA + Acetoacetyl-CoA (R00238, EC 2.3.1.9). Catalysed by acetyl-CoA C-acetyltransferase: A9R16_015130.
- Enzyme N6-(dihydrolipoyl)lysine => Enzyme N6-(lipoyl)lysine. Enzyme N6-(dihydrolipoyl)lysine + NAD+ <=> Enzyme N6-(lipoyl)lysine + NADH + H+ (R07618, EC 1.8.1.4). Catalysed by dihydrolipoyl dehydrogenase: A9R16_006420, A9R16_007265, A9R16_012615, A9R16_013390.
- D-Lysine <=> 6-Amino-2-oxohexanoate. D-Lysine + 2-Oxo acid <=> 6-Amino-2-oxohexanoate + D-Amino acid (R02851, EC 2.6.1.21). Catalysed by D-alanine transaminase: A9R16_001220.
